# RNA processing > messenger ribonucleoparticle (mRNP) export > mRNP remodeling > ATP-dependent helicase (DBP5/LOS4)

Organism: Quercus lobata
Source: MapMan bin assignment (PLAZA 5.0)

Genes assigned to this bin (1):
- LOS4 (P-loop containing nucleoside triphosphate hydrolases superfamily protein)

Identifier: 16.10.3.1
Parent bin: RNA processing > messenger ribonucleoparticle (mRNP) export > mRNP remodeling
